Pathway: RNA polymerase - Reinekea forsetii
KEGG pathway rfo03020
Organism: Reinekea forsetii (Prokaryotes > Bacteria > other Gammaproteobacteria > Reinekea)
The steps and any description are KEGG's general ones. This genome's genes are matched to them by orthology.
Class: Genetic Information Processing > Transcription

Genes
  REIFOR_03126: DNA-directed RNA polymerase beta subunit [K03043; EC 2.7.7.6]
  REIFOR_03125: DNA-directed RNA polymerase beta prime subunit [K03046; EC 2.7.7.6]
  REIFOR_00358: DNA-directed RNA polymerase alpha subunit [K03040; EC 2.7.7.6]
  REIFOR_03243: DNA-directed RNA polymerase omega subunit [K03060; EC 2.7.7.6]
